# Solute transport > carrier-mediated transport > MFS superfamily > SP family > monosaccharide transporter (AZT)

Organism: Sequoiadendron giganteum
Source: MapMan bin assignment (PLAZA 5.0)

Genes assigned to this bin (3):
- SEGI_08528
- SEGI_06912
- SEGI_17402

Identifier: 24.2.2.1.4
Parent bin: Solute transport > carrier-mediated transport > MFS superfamily > SP family
